Organism: Ruminiclostridium sufflavum DSM 19573. Proteins placed by automatic annotation (unreviewed entries).

Sub-pathway: 1-deoxy-D-xylulose 5-phosphate from D-glyceraldehyde 3-phosphate and pyruvate
Step 1 of 1: 1-deoxy-D-xylulose-5-phosphate synthase (EC 2.2.1.7). Genes: dxs (LY28_02645, A0A318XI11), dxs (LY28_01722, A0A318XPJ5)
  D-glyceraldehyde 3-phosphate + pyruvate + H(+) = 1-deoxy-D-xylulose 5-phosphate + CO2 [RHEA:12605]

Pathway: 1-deoxy-D-xylulose 5-phosphate biosynthesis (metabolic intermediate biosynthesis) in Ruminiclostridium sufflavum DSM 19573.
